L-valine biosynthesis in Marilutibacter maris

Class: Amino-acid biosynthesis. Proteins placed by automatic annotation (unreviewed entries).

Sub-pathway: L-valine from pyruvate
Step 1 of 4: acetolactate synthase (EC 2.2.1.6). Genes: C9I47_2780 (A0A2U9T7B9)
  2 pyruvate + H(+) = (2S)-2-acetolactate + CO2 [RHEA:25249]
Step 2 of 4: ketol-acid reductoisomerase (NADP(+)) (EC 1.1.1.86); ketol-acid reductoisomerase [NAD(P)(+)] (EC 1.1.1.383). Genes: ilvC (C9I47_2779, A0A2U9TKH9)
  (2R)-2,3-dihydroxy-3-methylbutanoate + NADP(+) = (2S)-2-acetolactate + NADPH + H(+) [RHEA:22068]
  (2R,3R)-2,3-dihydroxy-3-methylpentanoate + NADP(+) = (S)-2-ethyl-2-hydroxy-3-oxobutanoate + NADPH + H(+) [RHEA:13493]
Step 4 of 4: branched-chain-amino-acid transaminase (EC 2.6.1.42). Genes: ilvE (C9I47_2627, A0A2U9TBR1)
  L-valine + 2-oxoglutarate = 3-methyl-2-oxobutanoate + L-glutamate [RHEA:24813]
  L-leucine + 2-oxoglutarate = 4-methyl-2-oxopentanoate + L-glutamate [RHEA:18321]
  L-isoleucine + 2-oxoglutarate = (S)-3-methyl-2-oxopentanoate + L-glutamate [RHEA:24801]
